Methionine Metabolism in Pseudomonas yangmingensis DSM 24213
Subsystem of EMBL GEMs Pseudomonas yangmingensis DSM 24213, a genome-scale metabolic model of Pseudomonas yangmingensis DSM 24213. It holds 19 reactions and 13 genes.
The model file names no subsystems; reactions are grouped by the subsystem or pathway that their identifiers have in BiGG, VMH, KEGG or MetaCyc, so a group may be only a fragment of its pathway.

- Acetyl-CoA + L-Homoserine <-> Coenzyme A + O Acetyl L homoserine in the cytosol. Homoserine O trans acetylase (EC 2.3.1.31), encoded by WP_093475797.1 and WP_093475928.1.
- Hydrogen sulfide + O Acetyl L homoserine -> Acetate + H+ + L-Homocysteine in the cytosol. O acetylhomoserine  thiol  lyase (EC 2.5.1.49), encoded by WP_093472810.1 or WP_093473419.1.
- S-Adenosyl-L-homocysteine + H2O <-> Adenosine + L-Homocysteine in the cytosol. Adenosylhomocysteinase (EC 3.3.1.1), encoded by WP_093472697.1.
- 5-Methyltetrahydrofolate + L-Homocysteine -> H+ + L-Methionine + 5,6,7,8-Tetrahydrofolate in the cytosol. Methionine synthase (EC 2.1.1.13), encoded by WP_093475714.1 or WP_093478635.1.
- ATP + H2O + L-Methionine -> S-Adenosyl-L-methionine + Phosphate + Diphosphate in the cytosol. Methionine adenosyltransferase (EC 2.5.1.6), encoded by WP_093472690.1.
- S-Adenosyl-L-methionine + Cytosine <-> S-Adenosyl-L-homocysteine + H+ + 5-Methylcytosine in the cytosol. Cytosine 5 methyltransferase (EC 2.1.1.37), no gene assigned.
- H2O + L-Methionine -> 2-Oxobutanoate + Ammonium + Methanethiol in the cytosol. Methionine g lyase (EC 4.4.1.11), encoded by WP_093473419.1 or WP_093476703.1.
- Hydrogen peroxide + L-Methionine -> H2O + L-Methionine Sulfoxide in the cytosol. Methionine oxidation (spontaneous), spontaneous (no gene).
- L-Methionine Sulfoxide + Reduced thioredoxin -> H2O + L-Methionine + Oxidized thioredoxin in the cytosol. L-methionine-S-oxide reductase (EC 1.8.4.14), encoded by (WP_093472915.1 and WP_093473111.1) or (WP_093473111.1 and WP_093476432.1).
- Hydrogen peroxide + L-Methionine -> H2O + L-methionine-R-sulfoxide in the cytosol. Methionine oxidation 2 (spontaneous), spontaneous (no gene).
- L-methionine-R-sulfoxide + Reduced thioredoxin -> H2O + L-Methionine + Oxidized thioredoxin in the cytosol. L-methionine-R-sulfoxide reductase (EC 1.8.4.14), encoded by WP_093476121.1 or (WP_093472915.1 and WP_093476121.1) or (WP_093476121.1 and WP_093476432.1).
- 5-Methyltetrahydrofolate + L-Homocysteine -> L-Methionine + 5,6,7,8-Tetrahydrofolate in the cytosol. METS (EC 2.1.1.13), encoded by WP_093475714.1.
- L-Cysteine + O Acetyl L homoserine -> Acetate + L-Cystathionine + H+ in the cytosol. Metb1 (EC 2.5.1.48), encoded by WP_093473419.1.
- L-Cystathionine + H2O -> 2-Oxobutanoate + L-Cysteine + Ammonium in the cytosol. Cystathionine g lyase (EC 4.4.1.1), encoded by WP_093473419.1.
- L-Cysteine + O-Succinyl-L-homoserine -> L-Cystathionine + H+ + Succinate in the cytosol. O-succinylhomoserine lyase (L-cysteine) (EC 2.5.1.48), encoded by WP_093473419.1 or (WP_093473419.1 and WP_093476703.1).
- L-Cystathionine + H2O -> L-Homocysteine + Ammonium + Pyruvate in the cytosol. Cystathionine b-lyase (EC 4.4.1.8), encoded by WP_093473419.1.
- L-Homoserine + Succinyl-CoA -> Coenzyme A + O-Succinyl-L-homoserine in the cytosol. Homoserine O-succinyltransferase (EC 2.3.1.46), no gene assigned.
- Hydrogen sulfide + O-Succinyl-L-homoserine -> H+ + L-Homocysteine + Succinate in the cytosol. O-succinylhomoserine lyase (H2S) (EC 2.5.1.48), encoded by WP_093473419.1.
- H2O + O-Succinyl-L-homoserine -> 2-Oxobutanoate + H+ + Ammonium + Succinate in the cytosol. O succinylhomoserine lyase  elimination   reversible (EC 4.2.99.9), encoded by WP_093473419.1 or (WP_093473419.1 and WP_093476703.1).

Genes: WP_093472697.1, WP_093472810.1, WP_093473419.1, WP_093475797.1, WP_093475928.1, WP_093472690.1, WP_093476703.1, WP_093475714.1, WP_093478635.1, WP_093472915.1, WP_093473111.1, WP_093476432.1, WP_093476121.1